# Cutin, suberine and wax biosynthesis - Rosa chinensis (China rose)
KEGG pathway rcn00073
Organism: Rosa chinensis (China rose) (Eukaryotes > Plants > Eudicots > Rose family)
Projected from a reference pathway through KEGG orthologs, so not all of it need apply to this organism.
Class: Metabolism > Lipid metabolism

Reactions:
Long-chain aldehyde => Alkane. Long-chain aldehyde <=> Alkane + CO (R09466, EC 4.1.99.5). Catalysed by aldehyde decarbonylase: 112181465, 112182338, 112186659, 112187442, 112188030, 112193250, 112195581, 112199953.
Long-chain acyl-CoA + Primary alcohol => Wax ester. Long-chain acyl-CoA + Long-chain alcohol <=> CoA + Wax ester (R13459, EC 2.3.1.75). Catalysed by long-chain-alcohol O-fatty-acyltransferase: 112187011, 112188925.
Hexadecanoic acid => 16-Hydroxypalmitate. Hexadecanoic acid + [Reduced NADPH---hemoprotein reductase] + Oxygen <=> 16-Hydroxypalmitate + [Oxidized NADPH---hemoprotein reductase] + H2O (R09451, EC 1.14.14.80, 1.14.-.-). Catalysed by fatty acid omega-hydroxylase: 112179785, 112181614; long-chain fatty acid omega-monooxygenase: 112196495.
Feruloyl-CoA + 16-Hydroxypalmitate => 16-Feruloyloxypalmitate. Feruloyl-CoA + 16-Hydroxypalmitate <=> CoA + 16-Feruloyloxypalmitate (R09106, EC 2.3.1.188). Catalysed by omega-hydroxypalmitate O-feruloyl transferase: 112175815, 112188463.
16-Hydroxypalmitate <=> 16-Oxopalmitate (R09448, EC 1.1.-.-). Catalysed by fatty acid omega-hydroxy dehydrogenase: 112190131.
16-Hydroxypalmitate => 10,16-Dihydroxyhexadecanoic acid. 16-Hydroxypalmitate + NADPH + Oxygen + H+ <=> 10,16-Dihydroxyhexadecanoic acid + NADP+ + H2O (R09460, EC 1.14.-.-). Catalysed by cytochrome P450 family 77 subfamily A: 112187010, 112188670.
(9Z)-Octadecenoic acid => 18-Hydroxyoleate. (9Z)-Octadecenoic acid + [Reduced NADPH---hemoprotein reductase] + Oxygen <=> 18-Hydroxyoleate + [Oxidized NADPH---hemoprotein reductase] + H2O (R09452, EC 1.14.14.80). Catalysed by long-chain fatty acid omega-monooxygenase: 112166259; long-chain fatty acid omega-monooxygenase: 112196495.
18-Hydroxyoleate <=> 18-Oxooleate (R09455, EC 1.1.-.-). Catalysed by fatty acid omega-hydroxy dehydrogenase: 112190131.
18-Hydroxyoleate => 9,10-Epoxy-18-hydroxystearate. 18-Hydroxyoleate + Lipid hydroperoxide <=> 9,10-Epoxy-18-hydroxystearate + Alcohol (R09463, EC 1.11.2.3). Catalysed by peroxygenase: 112192440, 112200262, 112200404.
Docosanoic acid => 22-Hydroxydocosanoate. Docosanoic acid + NADPH + Oxygen + H+ <=> 22-Hydroxydocosanoate + NADP+ + H2O (R09454, EC 1.14.-.-). Catalysed by fatty acid omega-hydroxylase: 112198427.
22-Hydroxydocosanoate <=> 22-Oxodocosanoate (R09456, EC 1.1.-.-). Catalysed by fatty acid omega-hydroxy dehydrogenase: 112190131.
(9Z)-Octadecenoic acid => 9,10-Epoxystearate. (9Z)-Octadecenoic acid + Lipid hydroperoxide <=> 9,10-Epoxystearate + Alcohol (R09462, EC 1.11.2.3). Catalysed by peroxygenase: 112192440, 112200262, 112200404.
9,10-Epoxystearate => 9,10-Epoxy-18-hydroxystearate. 9,10-Epoxystearate + NADPH + Oxygen + H+ <=> 9,10-Epoxy-18-hydroxystearate + NADP+ + H2O (R09453, EC 1.14.-.-). Catalysed by fatty acid omega-hydroxylase: 112172633, 112173057, 112173176.
Long-chain acyl-CoA <=> Wax ester (R09474, EC 2.3.1.20). Catalysed by diacylglycerol/phytol O-acyltransferase: 112164091, 112164092, 112187299, 112192766.
Long-chain acyl-CoA => Long-chain alcohol. Long-chain acyl-CoA + 2 NADPH + 2 H+ <=> Long-chain alcohol + 2 NADP+ + CoA (R10104, EC 1.2.1.84). Catalysed by alcohol-forming fatty acyl-CoA reductase: 112164061, 112165436, 112167299, 112167579, 112177501, 112177878, 112180929, 112191699, 112195285, 112201510, 112202108.
